MapMan bin: DNA damage response > nucleotide excision repair (NER) > transcription-coupled nucleotide excision repair (TC-NER) > deubiquitinase (UBP12-13)
Species: Digitaria exilis
Database: MapMan bin assignment (PLAZA 5.0)
Identifier: 14.6.2.3
Parent bin: DNA damage response > nucleotide excision repair (NER) > transcription-coupled nucleotide excision repair (TC-NER)

Genes assigned to this bin (8):
- Dexi2A01G0003640
- Dexi2B01G0003500
- Dexi3A01G0030150
- Dexi3B01G0031350
- Dexi5A01G0028380
- Dexi5B01G0028640
- Dexi8A01G0013070
- Dexi8B01G0011790
